Organism: Triticum aestivum
Source: MapMan bin assignment (PLAZA 5.0)

Subgroup 1 (3):
- LOC123070390 (glycylpeptide N-tetradecanoyltransferase 1)
- LOC123078850 (glycylpeptide N-tetradecanoyltransferase 1)
- LOC543128 (glycylpeptide N-tetradecanoyltransferase 1)

MapMan bin: Protein modification > lipidation > N-terminal myristoylation
Identifier: 18.3.1
Parent bin: Protein modification > lipidation
Child terms with annotated genes: Protein modification > lipidation > N-terminal myristoylation > N-myristoyltransferase (3)
